Organism: Vanilla planifolia
Source: MapMan bin assignment (PLAZA 5.0)

PLP-dependent serine racemase (1):
HPP92_008512

PLP-independent racemase (1):
HPP92_025285

MapMan bin: Amino acid metabolism > amino acid racemization
Identifier: 4.3
Parent bin: Amino acid metabolism
Child terms with annotated genes: Amino acid metabolism > amino acid racemization > PLP-dependent serine racemase (1); Amino acid metabolism > amino acid racemization > PLP-independent amino acid racemase (1)
